# Glycerolipid metabolism - Roseibium porphyridii
KEGG pathway rpop00561
Organism: Roseibium porphyridii (Prokaryotes > Bacteria > Alphaproteobacteria > Roseibium)
The steps and any description are KEGG's general ones. This genome's genes are matched to them by orthology.
Class: Metabolism > Lipid metabolism

Reactions:
  1-Acyl-sn-glycerol 3-phosphate => Phosphatidate. Phosphatidate + CoA <=> 1-Acyl-sn-glycerol 3-phosphate + Acyl-CoA (R02241, EC 2.3.1.51). Catalysed by 1-acyl-sn-glycerol-3-phosphate acyltransferase: K1718_02630.
  UDP-glucose => UDP-6-sulfoquinovose. UDP-glucose + Sulfite <=> UDP-6-sulfoquinovose + H2O (R05775, EC 3.13.1.1). Catalysed by UDP-sulfoquinovose synthase: K1718_13810.
  Glycerol => sn-Glycerol 3-phosphate. ATP + Glycerol <=> ADP + sn-Glycerol 3-phosphate (R00847, EC 2.7.1.30). Catalysed by glycerol kinase: glpK (K1718_05470), K1718_07945.
  Acyl phosphate + sn-Glycerol 3-phosphate => 1-Acyl-sn-glycerol 3-phosphate. Acyl phosphate + sn-Glycerol 3-phosphate <=> 1-Acyl-sn-glycerol 3-phosphate + Orthophosphate (R12241, EC 2.3.1.275). Catalysed by acyl phosphate:glycerol-3-phosphate acyltransferase: plsY (K1718_17550).
  Digalactosyl-diacylglycerol => 1,2-Diacyl-3-beta-D-galactosyl-sn-glycerol. Digalactosyl-diacylglycerol + H2O <=> 1,2-Diacyl-3-beta-D-galactosyl-sn-glycerol + D-Galactose (R04470, EC 3.2.1.22). Catalysed by alpha-galactosidase: K1718_06180; alpha-galactosidase: K1718_05825.
  1,2-Diacyl-sn-glycerol => 1,2-Diacyl-3-alpha-D-glucosyl-sn-glycerol. UDP-glucose + 1,2-Diacyl-sn-glycerol <=> UDP + 1,2-Diacyl-3-alpha-D-glucosyl-sn-glycerol (R10850, EC 2.4.1.337). Catalysed by 1,2-diacylglycerol 3-alpha-glucosyltransferase/glucuronosyltransferase: K1718_10860, K1718_14110.
  Glycerone => Glycerone phosphate. ATP + Glycerone <=> ADP + Glycerone phosphate (R01011, EC 2.7.1.29). Catalysed by glycerone kinase: K1718_06690.
  D-Glyceraldehyde <=> D-Glycerate. D-Glyceraldehyde + NAD+ + H2O <=> D-Glycerate + NADH + H+ (R01752, EC 1.2.1.3). Catalysed by aldehyde dehydrogenase (NAD+): K1718_11675, K1718_19265, K1718_21895.
  D-Glycerate => 2-Phospho-D-glycerate. D-Glycerate + ATP <=> 2-Phospho-D-glycerate + ADP (R08572, EC 2.7.1.165). Catalysed by glycerate 2-kinase: K1718_04160; glycerate 2-kinase: K1718_27320.
  Acyl-[acyl-carrier protein] => Acyl phosphate. Acyl-[acyl-carrier protein] + Orthophosphate <=> Acyl phosphate + Acyl-carrier protein (R12240, EC 2.3.1.274). Catalysed by phosphate acyltransferase: plsX (K1718_18705).
